A KEGG organism pathway
Organism: Acidipropionibacterium jensenii (Prokaryotes > Bacteria > Actinomycetota > Acidipropionibacterium)
Projected from a reference pathway through KEGG orthologs, so not all of it need apply to this organism.
Only part of this genome's gene assignments is listed here.

[Reactions]
* L-Methionine => S-Adenosyl-L-methionine. Orthophosphate + Diphosphate + S-Adenosyl-L-methionine <=> ATP + L-Methionine + H2O (R00177, EC 2.5.1.6). Catalysed by S-adenosylmethionine synthetase: C0Z10_06530.
* cis-beta-D-Glucosyl-2-hydroxycinnamate => cis-2-Hydroxycinnamate. cis-beta-D-Glucosyl-2-hydroxycinnamate + H2O <=> cis-2-Hydroxycinnamate + D-Glucose (R04998, EC 3.2.1.21). Catalysed by beta-glucosidase: C0Z10_05545; beta-glucosidase: C0Z10_01085.

Name of this pathway: Biosynthesis of various plant secondary metabolites - Acidipropionibacterium jensenii
KEGG pathway aji00999
Class: Metabolism > Biosynthesis of other secondary metabolites
